# Hyperphenylalaninemia Due to 6-Pyruvoyltetrahydropterin Synthase Deficiency (ptps) (SMP0120773, PW122034)

Organism: Rattus norvegicus
Category: Metabolite Pathway / Disease
Propagated by homology from SMP0000488

## Steps
1. Guanosine triphosphate + Water => Formic acid + Formamidopyrimidine nucleoside triphosphate; catalyst: GTP cyclohydrolase (Gchfr, Gch1); EC 3.5.4.16; in Cytosol
2. Formamidopyrimidine nucleoside triphosphate + Water => Formic acid + 2,5-Diaminopyrimidine nucleoside triphosphate; catalyst: GTP cyclohydrolase (Gchfr, Gch1); EC 3.5.4.16; in Cytosol
3. 2,5-Diaminopyrimidine nucleoside triphosphate => 2,5-Diamino-6-(5'-triphosphoryl-3',4'-trihydroxy-2'-oxopentyl)-amino-4-oxopyrimidine; catalyst: GTP cyclohydrolase (Gchfr, Gch1); EC 3.5.4.16; in Cytosol
4. 2,5-Diamino-6-(5'-triphosphoryl-3',4'-trihydroxy-2'-oxopentyl)-amino-4-oxopyrimidine => Dihydroneopterin triphosphate + Water; catalyst: GTP cyclohydrolase (Gchfr, Gch1); EC 3.5.4.16; in Cytosol
5. Dihydroneopterin triphosphate => Dyspropterin + PPPi; catalyst: 6-pyruvoyl tetrahydrobiopterin synthase (Pts); EC 4.2.3.12; in Cytosol
6. Dyspropterin + NADP => 1-hydroxy-2-Oxopropyl tetrahydropterin + NADPH; catalyst: Sepiapterin reductase (Spr); EC 1.1.1.153; in Cytosol
7. Dyspropterin + NADP => 6-Lactoyltetrahydropterin + NADPH; catalyst: Sepiapterin reductase (Spr); EC 1.1.1.153; in Cytosol
8. 6-Lactoyltetrahydropterin + NADP => Tetrahydrobiopterin + NADPH; catalyst: Sepiapterin reductase (Spr); EC 1.1.1.153; in Cytosol
9. NADP + Tetrahydrobiopterin + Water => 7,8-Dihydroneopterin + NADPH; catalyst: Dihydrofolate reductase (Dhfr); EC 1.5.1.3; in Cytosol
10. 7,8-Dihydroneopterin + NADP => NADPH + Sepiapterin; catalyst: Sepiapterin reductase (Spr); EC 1.1.1.153; in Cytosol
11. 7,8-Dihydroneopterin + NADPH => NADP + Sepiapterin; catalyst: Carbonyl reductase [NADPH] 1 (Cbr1); in Cytosol
12. 7,8-Dihydroneopterin => Neopterin; in Cytosol
13. NADP + Tetrahydrobiopterin => Dihydrobiopterin + NADPH; catalyst: Dihydropteridine reductase (Qdpr); EC 1.5.1.34; in Cytosol
14. NAD + 6-Lactoyltetrahydropterin <=> 1-hydroxy-2-Oxopropyl tetrahydropterin + NADH; catalyst: Sepiapterin reductase (Spr); EC 1.1.1.153; in Cytosol
15. 6-Lactoyltetrahydropterin => Sepiapterin; in Cytosol
16. Dyspropterin + NADP => 6-Lactoyltetrahydropterin + NADPH; catalyst: Aldose reductase (Akr1b1); EC 1.1.1.21; in Cytosol
17. Dyspropterin + NADP => 6-Lactoyltetrahydropterin + NADPH; catalyst: Carbonyl reductase [NADPH] 1 (Cbr1); in Cytosol

## Linked pathways
Purine Metabolism (SMP0000050) via Guanosine triphosphate

## Proteins
Carbonyl reductase [NADPH] 1 (Cbr1, Q3KR58); Dihydrofolate reductase (Dhfr, Q920D2); GTP cyclohydrolase 1 (Gch1, P22288); GTP cyclohydrolase 1 feedback regulatory protein (Gchfr, P70552); 6-pyruvoyl tetrahydrobiopterin synthase (Pts, P27213); Sepiapterin reductase (Spr, P18297); Dihydropteridine reductase (Qdpr, P11348); Aldose reductase (Akr1b1, P07943)

## Metabolites
1-hydroxy-2-Oxopropyl tetrahydropterin; 2,5-Diamino-6-(5'-triphosphoryl-3',4'-trihydroxy-2'-oxopentyl)-amino-4-oxopyrimidine; 2,5-Diaminopyrimidine nucleoside triphosphate; 6-Lactoyltetrahydropterin; 7,8-Dihydroneopterin; Dihydrobiopterin; Dihydroneopterin triphosphate; Dyspropterin; Formamidopyrimidine nucleoside triphosphate; Formic acid; Guanosine triphosphate; NAD; NADH; NADP; NADPH; Neopterin; PPPi; Sepiapterin; Tetrahydrobiopterin; Water

## Description
BH4-deficient hyperphenylalaninemia has several causes. One such cause is a PTS deficiency resultant from a genetic mutation. (In particular, a mutation in the gene encoding 6-pyruvoyl-tetrahydropterin synthase.) The mutation is autosomal recessive. Common symptoms include: muscular hypotonia, ataxia, bradykinesia, choreoathetosis, depressivity, dysphagia, hyperkinesis, hypsarrhythmia, myoclonus, and others. BH4 is a cofactor involved in many things and associated with neurotransmitter synthesis. In short, the reduction of levels of BH4 creates issues in the metabolism of phenylalanine. This cascade of reactions produces the aforementioned symptoms.

## References
PMID 7698774, PMID 1985963, PMID 7802677, PMID 2557335, PMID 8702680, PMID 9092499, PMID 15489334, PMID 1939130, PMID 8137809